L-isoleucine biosynthesis in Kocuria soli

Class: Amino-acid biosynthesis. Proteins placed by automatic annotation (unreviewed entries).

Sub-pathway: L-isoleucine from 2-oxobutanoate
Step 1 of 4: acetolactate synthase (EC 2.2.1.6). Genes: ilvN (EDL96_07635, A0A3N3ZPM2), EDL96_07640 (A0A3N3ZPM8)
  2 pyruvate + H(+) = (2S)-2-acetolactate + CO2 [RHEA:25249]
Step 2 of 4: ketol-acid reductoisomerase (NADP(+)) (EC 1.1.1.86); ketol-acid reductoisomerase [NAD(P)(+)] (EC 1.1.1.383). Genes: ilvC (EDL96_07630, A0A3N3ZRC7)
  (2R)-2,3-dihydroxy-3-methylbutanoate + NADP(+) = (2S)-2-acetolactate + NADPH + H(+) [RHEA:22068]
  (2R,3R)-2,3-dihydroxy-3-methylpentanoate + NADP(+) = (S)-2-ethyl-2-hydroxy-3-oxobutanoate + NADPH + H(+) [RHEA:13493]
Step 3 of 4: dihydroxy-acid dehydratase (EC 4.2.1.9). Genes: ilvD (EDL96_01165, A0A3N3ZWE0)
  (2R)-2,3-dihydroxy-3-methylbutanoate = 3-methyl-2-oxobutanoate + H2O [RHEA:24809]
  (2R,3R)-2,3-dihydroxy-3-methylpentanoate = (S)-3-methyl-2-oxopentanoate + H2O [RHEA:27694]
Step 4 of 4: branched-chain-amino-acid transaminase (EC 2.6.1.42). Genes: EDL96_07610 (A0A3N3ZT67)
  L-leucine + 2-oxoglutarate = 4-methyl-2-oxopentanoate + L-glutamate [RHEA:18321]
  L-valine + 2-oxoglutarate = 3-methyl-2-oxobutanoate + L-glutamate [RHEA:24813]
  L-isoleucine + 2-oxoglutarate = (S)-3-methyl-2-oxopentanoate + L-glutamate [RHEA:24801]
